One subsystem of KBase model GCF_000812185.1, a genome-scale metabolic model of Candidatus Nitrosopelagicus brevis: 30 reactions and 22 genes.
The model file names no subsystems; reactions are grouped by the subsystem or pathway that their identifiers have in BiGG, VMH, KEGG or MetaCyc, so a group may be only a fragment of its pathway.

1. Adenine aminohydrolase, EC 3.5.4.2
   H2O + H+ + Adenine → NH3 + HYXN  (cytosol)
   Genes: T478_RS06395
   KEGG R01244

2. 1-(5-Phospho-D-ribosyl)-5-amino-4-imidazolecarboxylate carboxy-lyase, EC 4.1.1.21
   H+ + 5'-Phosphoribosyl-4-carboxy-5-aminoimidazole ⇌ CO2 + AIR  (cytosol)
   Genes: (purK [T478_RS03660] and purE [T478_RS03665]) or purK [T478_RS03660] or purE [T478_RS03665]
   KEGG R04209

3. 2-(Formamido)-N1-(5-phosphoribosyl)acetamidine cyclo-ligase (ADP-forming), EC 6.3.3.1
   ATP + 5'-Phosphoribosylformylglycinamidine ⇌ ADP + Phosphate + H+ + AIR  (cytosol)
   Genes: purM [T478_RS04935]
   KEGG R04208

4. 2'-Deoxyguanosine 5'-triphosphate:oxydized-thioredoxin 2'-oxidoreductase, EC 1.17.4.2
   GTP + trdrd → H2O + dGTP + trdox  (cytosol)
   Genes: nrdD [T478_RS06590]
   KEGG R02020

5. ATP:dGDP phosphotransferase, EC 2.7.4.6
   ATP + dGDP ⇌ ADP + dGTP  (cytosol)
   Genes: ndk [T478_RS06035]
   KEGG R01857

6. rxn04457
   5-Hydroxy-2-oxo-4-ureido-2,5-dihydro-1H-imidazole-5-carboxylate → CO2 + (R)-Allantoin  (cytosol)
   KEGG R06605

7. AMP:diphosphate phospho-D-ribosyltransferase, EC 2.4.2.7, 2.4.2.8
   PRPP + Adenine → PPi + AMP + H+  (cytosol)
   Genes: T478_RS01850
   KEGG R00190

8. 5-phosphoribosylamine:diphosphate phospho-alpha-D-ribosyltransferase (glutamate-amidating), EC 2.4.2.14
   H2O + L-Glutamine + PRPP → PPi + L-Glutamate + H+ + 5-Phosphoribosylamine  (cytosol)
   Genes: T478_RS03385
   KEGG R01072

9. 5-Phospho-D-ribosylamine:glycine ligase (ADP-forming), EC 6.3.4.13
   ATP + Glycine + 5-Phosphoribosylamine → ADP + Phosphate + H+ + GAR  (cytosol)
   Genes: purD [T478_RS04550]
   KEGG R04144

10. 10-Formyltetrahydrofolate:5'-phosphoribosylglycinamide formyltransferase, EC 2.1.2.2
   10-Formyltetrahydrofolate + GAR ⇌ H+ + Tetrahydrofolate + N-Formyl-GAR  (cytosol)
   Genes: purN [T478_RS04525]
   KEGG R04325

11. 5'-Phosphoribosylformylglycinamide:L-glutamine amido-ligase (ADP-forming), EC 6.3.5.3
   H2O + ATP + L-Glutamine + N-Formyl-GAR → ADP + Phosphate + L-Glutamate + H+ + 5'-Phosphoribosylformylglycinamidine  (cytosol)
   Genes: T478_RS03365 and purL [T478_RS03380] and purQ [T478_RS03375]
   KEGG R04463

12. ATP:GDP phosphotransferase, EC 2.7.4.6
   ATP + GDP ⇌ ADP + GTP  (cytosol)
   Genes: ndk [T478_RS06035]
   KEGG R00330

13. IMP:L-aspartate ligase (GDP-forming), EC 6.3.4.4
   GTP + L-Aspartate + IMP → Phosphate + GDP + 2 H+ + Adenylosuccinate  (cytosol)
   Genes: T478_RS01745
   KEGG R01135

14. N6-(1,2-dicarboxyethyl)AMP AMP-lyase (fumarate-forming), EC 4.3.2.2
   Adenylosuccinate ⇌ AMP + Fumarate  (cytosol)
   Genes: purB [T478_RS01605]
   KEGG R01083

15. 1-(5'-Phosphoribosyl)-5-amino-4-(N-succinocarboxamide)-imidazole AMP-lyase, EC 4.3.2.2
   SAICAR ⇌ H+ + Fumarate + AICAR  (cytosol)
   Genes: purB [T478_RS01605]
   KEGG R04559

16. 5-formaminoimidazole-4-carboxamide-1-beta-D-ribofuranosyl 5'-monophosphate synthetase, EC 6.3.4.-, 6.3.4.23
   ATP + Formate + AICAR → ADP + Phosphate + FAICAR  (cytosol)
   KEGG R06975

17. IMP 1,2-hydrolase (decyclizing), EC 2.1.2.3, 3.5.4.10
   H2O + IMP ⇌ FAICAR  (cytosol)
   Genes: T478_RS03810
   KEGG R01127

18. 1-(5-Phosphoribosyl)-5-amino-4-carboxyimidazole:L-aspartate ligase (ADP-forming), EC 6.3.2.6
   ATP + L-Aspartate + 5'-Phosphoribosyl-4-carboxy-5-aminoimidazole → ADP + Phosphate + H+ + SAICAR  (cytosol)
   Genes: purC [T478_RS03400]
   KEGG R04591

19. ATP:IDP phosphotransferase, EC 2.7.4.6
   ATP + IDP ⇌ ADP + ITP  (cytosol)
   Genes: ndk [T478_RS06035]
   KEGG R00722

20. ADPribose ribophosphohydrolase, EC 3.6.1.-, 3.6.1.13, 3.6.1.21
   H2O + ADPribose → AMP + 2 H+ + ribose-5-phosphate  (cytosol)
   Genes: T478_RS06970
   KEGG R01054_C00117xC03736

21. ATP:sulfate adenylyltransferase, EC 2.7.7.4
   ATP + Sulfate ⇌ PPi + APS  (cytosol)
   Genes: sat [T478_RS00230]
   KEGG R00529

22. ATP:adenylylsulfate 3'-phosphotransferase, EC 2.7.1.25
   ATP + APS ⇌ ADP + 3-phosphoadenylylsulfate + H+  (cytosol)
   Genes: cysC [T478_RS00105]
   KEGG R00509

23. Urea amidohydrolase, EC 3.5.1.5
   H2O + 2 H+ + Urea → CO2 + 2 NH3  (cytosol)
   Genes: T478_RS03095
   KEGG R00131

24. IMP:NAD+ oxidoreductase, EC 1.1.1.205
   H2O + NAD + IMP ⇌ NADH + H+ + XMP  (cytosol)
   Genes: guaB [T478_RS06270]
   KEGG R01130

25. Xanthosine-5'-phosphate:ammonia ligase (AMP-forming), EC 6.3.4.1, 6.3.5.2
   ATP + NH3 + XMP → PPi + AMP + 3 H+ + GMP  (cytosol)
   KEGG R01230

26. ATP:guanosine 5'-phosphotransferase, EC 2.7.1.73
   ADP + H+ + GMP → ATP + Guanosine  (cytosol)
   KEGG R01228

27. 2'-Deoxyadenosine 5'-triphosphate:oxydized-thioredoxin 2'-oxidoreductase, EC 1.17.4.2
   ATP + trdrd → H2O + dATP + trdox  (cytosol)
   Genes: nrdD [T478_RS06590]
   KEGG R02014

28. ATP:dADP phosphotransferase, EC 2.7.4.6
   ATP + dADP ⇌ ADP + dATP  (cytosol)
   Genes: ndk [T478_RS06035]
   KEGG R01137

29. ATP:carbamate phosphotransferase, EC 2.7.2.2
   ATP + CO2 + NH3 → ADP + 2 H+ + Carbamoylphosphate  (cytosol)
   KEGG R00150

30. ATP:adenosine 5'-phosphotransferase, EC 2.7.1.20, 2.7.1.74
   ATP + Adenosine → ADP + AMP + H+  (cytosol)
   KEGG R00185

Subsystem: Purine metabolism